Folate biosynthesis - Alteromonas pelagimontana
KEGG pathway apel00790
Organism: Alteromonas pelagimontana (Prokaryotes > Bacteria > other Gammaproteobacteria > Alteromonas)
Derived from the reference map by orthology, which does not show that the pathway is active here.
Class: Metabolism > Metabolism of cofactors and vitamins

Tetrahydrofolate biosynthesis, GTP => THF (module M00126, complete in this genome):
1. GTP => Formamidopyrimidine nucleoside triphosphate. GTP + H2O <=> Formamidopyrimidine nucleoside triphosphate (R00428, EC 3.5.4.16). Catalysed by GTP cyclohydrolase IA: folE (CA267_011730).
2. Formamidopyrimidine nucleoside triphosphate => 2,5-Diaminopyrimidine nucleoside triphosphate. Formamidopyrimidine nucleoside triphosphate + H2O <=> 2,5-Diaminopyrimidine nucleoside triphosphate + Formate (R05046, EC 3.5.4.16). Catalysed by GTP cyclohydrolase IA: folE.
3. 2,5-Diaminopyrimidine nucleoside triphosphate <=> 2,5-Diamino-6-(5'-triphosphoryl-3',4'-trihydroxy-2'-oxopentyl)-amino-4-oxopyrimidine (R05048, EC 3.5.4.16). Catalysed by GTP cyclohydrolase IA: folE.
4. 2,5-Diamino-6-(5'-triphosphoryl-3',4'-trihydroxy-2'-oxopentyl)-amino-4-oxopyrimidine => 7,8-Dihydroneopterin 3'-triphosphate. 7,8-Dihydroneopterin 3'-triphosphate + H2O <=> 2,5-Diamino-6-(5'-triphosphoryl-3',4'-trihydroxy-2'-oxopentyl)-amino-4-oxopyrimidine (R04639, EC 3.5.4.16). Catalysed by GTP cyclohydrolase IA: folE.
5. 7,8-Dihydroneopterin 3'-triphosphate => Dihydroneopterin phosphate. 7,8-Dihydroneopterin 3'-triphosphate + H2O <=> Dihydroneopterin phosphate + Diphosphate (R04638, EC 3.6.1.67). Catalysed by dihydroneopterin triphosphate diphosphatase: nudB (CA267_003020).
6. Dihydroneopterin phosphate => 7,8-Dihydroneopterin. Reaction R04621. No gene is listed for this step.
* Alternative to steps 5-6: 7,8-Dihydroneopterin 3'-triphosphate => 7,8-Dihydroneopterin. 7,8-Dihydroneopterin 3'-triphosphate + 3 H2O <=> 7,8-Dihydroneopterin + 3 Orthophosphate (R04620, EC 3.1.3.1). Catalysed by alkaline phosphatase: CA267_013450, CA267_015190.
7. 7,8-Dihydroneopterin => 6-(Hydroxymethyl)-7,8-dihydropterin. 7,8-Dihydroneopterin <=> Glycolaldehyde + 6-(Hydroxymethyl)-7,8-dihydropterin (R03504, EC 4.1.2.25). Catalysed by 7,8-dihydroneopterin aldolase/epimerase/oxygenase: folB (CA267_005700).
8. 6-(Hydroxymethyl)-7,8-dihydropterin => 6-Hydroxymethyl-7,8-dihydropterin diphosphate. ATP + 6-(Hydroxymethyl)-7,8-dihydropterin <=> AMP + 6-Hydroxymethyl-7,8-dihydropterin diphosphate (R03503, EC 2.7.6.3). Catalysed by 2-amino-4-hydroxy-6-hydroxymethyldihydropteridine diphosphokinase: folK (CA267_005695), folK (CA267_011930).
9. From the product of step 7: 6-(Hydroxymethyl)-7,8-dihydropterin => Dihydropteroate. 6-(Hydroxymethyl)-7,8-dihydropterin + 4-Aminobenzoate <=> Dihydropteroate + H2O (R03066, EC 2.5.1.15). Catalysed by dihydropteroate synthase: folP (CA267_017785).
10. From the product of step 8: 6-Hydroxymethyl-7,8-dihydropterin diphosphate => Dihydropteroate. 6-Hydroxymethyl-7,8-dihydropterin diphosphate + 4-Aminobenzoate <=> Diphosphate + Dihydropteroate (R03067, EC 2.5.1.15). Catalysed by dihydropteroate synthase: folP.
11. Dihydropteroate => Dihydrofolate. ATP + Dihydropteroate + L-Glutamate <=> ADP + Orthophosphate + Dihydrofolate (R02237, EC 6.3.2.12, 6.3.2.17). Catalysed by dihydrofolate synthase / folylpolyglutamate synthase: folC (CA267_016480).
12. Dihydrofolate <=> Tetrahydrofolate. Tetrahydrofolate + NAD+ <=> Dihydrofolate + NADH + H+ (R00936, EC 1.5.1.3). Catalysed by dihydrofolate reductase: folA (CA267_006325). Alternatively: Tetrahydrofolate + NADP+ <=> Dihydrofolate + NADPH + H+ (R00939, EC 1.5.1.3). Catalysed by dihydrofolate reductase: folA.

Molybdenum cofactor biosynthesis, GTP => molybdenum cofactor (module M00880, complete in this genome):
1. GTP => (8S)-3',8-Cyclo-7,8-dihydroguanosine 5'-triphosphate. GTP + S-Adenosyl-L-methionine + Reduced acceptor <=> (8S)-3',8-Cyclo-7,8-dihydroguanosine 5'-triphosphate + 5'-Deoxyadenosine + L-Methionine + Acceptor (R09394, EC 4.1.99.22). Catalysed by GTP 3',8-cyclase: moaA (CA267_002785).
2. (8S)-3',8-Cyclo-7,8-dihydroguanosine 5'-triphosphate => Precursor Z. (8S)-3',8-Cyclo-7,8-dihydroguanosine 5'-triphosphate + H2O <=> Precursor Z + Diphosphate (R11372, EC 4.6.1.17). Catalysed by cyclic pyranopterin monophosphate synthase: moaC (CA267_017085).
3. Precursor Z => Molybdopterin. Precursor Z + 2 Thiocarboxy-[sulfur-carrier protein] <=> Molybdopterin + 2 Sulfur-carrier protein (R09395, EC 2.8.1.12). Catalysed by molybdopterin synthase catalytic subunit: CA267_017095.
4. Molybdopterin => Adenylated molybdopterin. ATP + Molybdopterin <=> Diphosphate + Adenylated molybdopterin (R09726, EC 2.7.7.75). Catalysed by molybdopterin adenylyltransferase: moaB (CA267_017080).
5. Adenylated molybdopterin => Molybdoenzyme molybdenum cofactor. Adenylated molybdopterin + Molybdate <=> Molybdoenzyme molybdenum cofactor + AMP + H2O (R09735, EC 2.10.1.1). Catalysed by molybdopterin molybdotransferase: CA267_000545.

PreQ1 biosynthesis, GTP => 7-Aminomethyl-7-deazaguanine (module M00988, partly present):
1. GTP => Formamidopyrimidine nucleoside triphosphate. Reaction R00428 (folE), as in step 1 of module M00126.
2. Formamidopyrimidine nucleoside triphosphate => 2,5-Diaminopyrimidine nucleoside triphosphate. Reaction R05046 (folE), as in step 2 of module M00126.
3. 2,5-Diaminopyrimidine nucleoside triphosphate => 2,5-Diamino-6-(5'-triphosphoryl-3',4'-trihydroxy-2'-oxopentyl)-amino-4-oxopyrimidine. Reaction R05048 (folE), as in step 3 of module M00126.
4. 2,5-Diamino-6-(5'-triphosphoryl-3',4'-trihydroxy-2'-oxopentyl)-amino-4-oxopyrimidine => 7,8-Dihydroneopterin 3'-triphosphate. Reaction R04639 (folE), as in step 4 of module M00126.
5. 7,8-Dihydroneopterin 3'-triphosphate => 6-Carboxy-5,6,7,8-tetrahydropterin. Reaction R09959. No gene is listed for this step.
6. 6-Carboxy-5,6,7,8-tetrahydropterin => 7-Carboxy-7-carbaguanine. 6-Carboxy-5,6,7,8-tetrahydropterin <=> 7-Carboxy-7-carbaguanine + Ammonia (R10002, EC 4.3.99.3). Catalysed by 7-carboxy-7-deazaguanine synthase: queE (CA267_003350).
7. 7-Carboxy-7-carbaguanine => 7-Cyano-7-carbaguanine. 2 ATP + Ammonia + 7-Carboxy-7-carbaguanine <=> 2 AMP + 2 Diphosphate + 7-Cyano-7-carbaguanine (R09978, EC 6.3.4.20). Catalysed by 7-cyano-7-deazaguanine synthase: queC (CA267_003355).
8. 7-Cyano-7-carbaguanine => 7-Aminomethyl-7-carbaguanine. 7-Aminomethyl-7-carbaguanine + 2 NADP+ <=> 7-Cyano-7-carbaguanine + 2 NADPH + 2 H+ (R07605, EC 1.7.1.13). Catalysed by 7-cyano-7-deazaguanine reductase: queF (CA267_013830).

Further reactions:
* GTP => 2,5-Diamino-6-(5-phospho-D-ribosylamino)pyrimidin-4(3H)-one. GTP + 4 H2O <=> Formate + 2,5-Diamino-6-(5-phospho-D-ribosylamino)pyrimidin-4(3H)-one + 2 Orthophosphate (R00425, EC 3.5.4.25). Catalysed by GTP cyclohydrolase II: ribA (CA267_010570); 3,4-dihydroxy 2-butanone 4-phosphate synthase / GTP cyclohydrolase II: ribB (CA267_015815).
* 7,8-Dihydroneopterin 3'-triphosphate <=> 7,8-Dihydromonapterin 3'-triphosphate (R11082, EC 5.1.99.7). Catalysed by D-erythro-7,8-dihydroneopterin triphosphate epimerase: folX (CA267_002645).
* 7,8-Dihydroneopterin => 7,8-Dihydroxanthopterin. 7,8-Dihydroneopterin + Oxygen <=> 7,8-Dihydroxanthopterin + Formate + Glycolaldehyde (R11037, EC 1.13.11.81). Catalysed by 7,8-dihydroneopterin aldolase/epimerase/oxygenase: folB.
* 7,8-Dihydroneopterin <=> 7,8-Dihydromonapterin (R11073, EC 5.1.99.8). Catalysed by 7,8-dihydroneopterin aldolase/epimerase/oxygenase: folB.
* Dihydrofolate <=> Folate. Dihydrofolate + NAD+ <=> Folate + NADH + H+ (R02235, EC 1.5.1.3). Catalysed by dihydrofolate reductase: folA.
* Folate => Tetrahydrofolate. Tetrahydrofolate + 2 NAD+ <=> Folate + 2 NADH + 2 H+ (R00937, EC 1.5.1.3). Catalysed by dihydrofolate reductase: folA.
* Tetrahydrofolate <=> THF-L-glutamate. ATP + Tetrahydrofolate + L-Glutamate <=> ADP + Orthophosphate + THF-L-glutamate (R00942, EC 6.3.2.17). Catalysed by dihydrofolate synthase / folylpolyglutamate synthase: folC.
* Folate => Tetrahydrofolate. Tetrahydrofolate + 2 NADP+ <=> Folate + 2 NADPH + 2 H+ (R00940, EC 1.5.1.3). Catalysed by dihydrofolate reductase: folA.
* Dihydrofolate <=> Folate. Dihydrofolate + NADP+ <=> Folate + NADPH + H+ (R02236, EC 1.5.1.3). Catalysed by dihydrofolate reductase: folA.
* Tetrahydrobiopterin => 4a-Hydroxytetrahydrobiopterin. L-Phenylalanine + Tetrahydrobiopterin + Oxygen <=> L-Tyrosine + 4a-Hydroxytetrahydrobiopterin (R07211, EC 1.14.16.1). Catalysed by phenylalanine-4-hydroxylase: CA267_014630.
* 4a-Hydroxytetrahydrobiopterin => Dihydrobiopterin. 4a-Hydroxytetrahydrobiopterin <=> Dihydrobiopterin + H2O (R04734, EC 4.2.1.96). Catalysed by 4a-hydroxytetrahydrobiopterin dehydratase: CA267_017175.
* 7,8-Dihydrobiopterin => Tetrahydrobiopterin. Tetrahydrobiopterin + NADP+ <=> 7,8-Dihydrobiopterin + NADPH + H+ (R11765, EC 1.5.1.3, 1.5.1.33). Catalysed by dihydrofolate reductase: folA; pteridine reductase: CA267_001310.
* Molybdoenzyme molybdenum cofactor => Guanylyl molybdenum cofactor. Molybdoenzyme molybdenum cofactor + GTP <=> Guanylyl molybdenum cofactor + Diphosphate (R11581, EC 2.7.7.77). Catalysed by molybdenum cofactor guanylyltransferase: CA267_005865.
* Chorismate => 4-Amino-4-deoxychorismate. Chorismate + L-Glutamine <=> 4-Amino-4-deoxychorismate + L-Glutamate (R01716, EC 2.6.1.85). Catalysed by para-aminobenzoate synthetase component II: CA267_007140; para-aminobenzoate synthetase component I: pabB (CA267_018400).
* 4-Amino-4-deoxychorismate => 4-Aminobenzoate. 4-Amino-4-deoxychorismate <=> 4-Aminobenzoate + Pyruvate (R05553, EC 4.1.3.38). Catalysed by 4-amino-4-deoxychorismate lyase: pabC (CA267_000855).
* Biopterin => Tetrahydrobiopterin. Tetrahydrobiopterin + 2 NADP+ <=> Biopterin + 2 NADPH + 2 H+ (R01812, EC 1.5.1.33). Catalysed by pteridine reductase: CA267_001310.
* Biopterin => 7,8-Dihydrobiopterin. 7,8-Dihydrobiopterin + NADP+ <=> Biopterin + NADPH + H+ (R12644, EC 1.5.1.33). Catalysed by pteridine reductase: CA267_001310.
* THF-polyglutamate <=> THF-polyglutamate. ATP + THF-polyglutamate(n) + L-Glutamate <=> ADP + Orthophosphate + THF-polyglutamate(n+1) (R04241, EC 6.3.2.17). Catalysed by dihydrofolate synthase / folylpolyglutamate synthase: folC.

Compounds on the reference map, across all species:
GTP; Tetrahydrofolate; 5-Phospho-alpha-D-ribose 1-diphosphate; 4-Hydroxybenzoate; Chorismate; Glycolaldehyde; Dihydrobiopterin; Tetrahydrobiopterin; Dihydrofolate; Folate; 4-Aminobenzoate; Sepiapterin; Dihydropteroate; 5,6,7,8-Tetrahydromethanopterin; 6-(Hydroxymethyl)-7,8-dihydropterin; 2,5-Diamino-6-(5-phospho-D-ribosylamino)pyrimidin-4(3H)-one; Pyrimidodiazepine; 7,8-Dihydrobiopterin; THF-polyglutamate; 6-Pyruvoyltetrahydropterin; 6-Lactoyl-5,6,7,8-tetrahydropterin; 6-Hydroxymethyl-7,8-dihydropterin diphosphate; 7,8-Dihydroneopterin; 7,8-Dihydroneopterin 3'-triphosphate; Formamidopyrimidine nucleoside triphosphate; 2,5-Diaminopyrimidine nucleoside triphosphate; Molybdopterin; Dihydroneopterin phosphate; Neopterin; 7,8-Dihydromethanopterin; 2,5-Diamino-6-(5'-triphosphoryl-3',4'-trihydroxy-2'-oxopentyl)-amino-4-oxopyrimidine; Biopterin; THF-L-glutamate; 4-Amino-4-deoxychorismate; 4a-Hydroxytetrahydrobiopterin; 7-Cyano-7-carbaguanine; 7-Aminomethyl-7-carbaguanine; Molybdoenzyme molybdenum cofactor; Precursor Z; Tetrahydrosarcinapterin; Adenylated molybdopterin; Guanylyl molybdenum cofactor; 6-Carboxy-5,6,7,8-tetrahydropterin; 7-Carboxy-7-carbaguanine; L-threo-Tetrahydrobiopterin; 4-(beta-D-Ribofuranosyl)aniline 5'-phosphate; N-[(7,8-Dihydropterin-6-yl)methyl]-4-(beta-D-ribofuranosyl)aniline 5'-phosphate; 7,8-Dihydroneopterin 2'-phosphate; 7,8-Dihydroneopterin 2',3'-cyclic phosphate; 5,6,7,8-Tetrahydromonapterin; 7,8-Dihydromonapterin; 7,8-Dihydroxanthopterin; 7,8-Dihydromonapterin 3'-triphosphate; 4-(beta-D-Ribofuranosyl)phenol 5'-phosphate; (8S)-3',8-Cyclo-7,8-dihydroguanosine 5'-triphosphate; Cytidylyl molybdenum cofactor; Thio-molybdenum cofactor; 6-(1'-Hydroxy-2'-oxopropyl)-tetrahydropterin

Modules complete in this genome:
* Tetrahydrofolate biosynthesis, GTP => THF (M00126)
* Molybdenum cofactor biosynthesis, GTP => molybdenum cofactor (M00880)

Related pathways:
* Purine metabolism; Benzoate degradation; Phenylalanine, tyrosine and tryptophan biosynthesis; One carbon pool by folate; Methane metabolism
